AGORA2 Blautia producta ERR171261: Purine synthesis
Organism: Blautia producta ERR171261
11 reactions and 11 genes.

- N6-(1,2-Dicarboxyethyl)-AMP <=> AMP + Fumarate in the cytosol. adenylsuccinate lyase (EC 4.3.2.2), encoded by ERR171261.contigs.RAST.CDS.4884.
- (S)-2-[5-Amino-1-(5-phospho-D-ribosyl)imidazole-4-carboxamido]succinate <=> 5-Amino-1-(5-Phospho-D-ribosyl)imidazole-4-carboxamide + Fumarate in the cytosol. adenylosuccinate lyase (EC 4.3.2.2), encoded by ERR171261.contigs.RAST.CDS.4884.
- 10-Formyltetrahydrofolate + 5-Amino-1-(5-Phospho-D-ribosyl)imidazole-4-carboxamide <=> 5-Formamido-1-(5-phospho-D-ribosyl)imidazole-4-carboxamide + 5,6,7,8-Tetrahydrofolate in the cytosol. Phosphoribosylaminoimidazolecarboxamide Formyltransferase (EC 2.1.2.3), encoded by ERR171261.contigs.RAST.CDS.1135 and ERR171261.contigs.RAST.CDS.1135.
- H2O + IMP <=> 5-Formamido-1-(5-phospho-D-ribosyl)imidazole-4-carboxamide in the cytosol. IMP Cyclohydrolase (EC 2.1.2.3, 3.5.4.10), encoded by ERR171261.contigs.RAST.CDS.1135 and ERR171261.contigs.RAST.CDS.1135.
- L-glutamine + H2O + 5-Phospho-alpha-D-ribose 1-diphosphate => L-glutamate + Diphosphate + 5-Phospho-beta-D-ribosylamine in the cytosol. Glutamine Phosphoribosyldiphosphate Amidotransferase (EC 2.4.2.14), encoded by ERR171261.contigs.RAST.CDS.661 or ERR171261.contigs.RAST.CDS.807.
- ATP + Glycine + 5-Phospho-beta-D-ribosylamine => ADP + N1-(5-Phospho-D-ribosyl)glycinamide + H+ + phosphate in the cytosol. phosphoribosylglycinamide synthetase (EC 6.3.4.13), encoded by ERR171261.contigs.RAST.CDS.388.
- 10-Formyltetrahydrofolate + N1-(5-Phospho-D-ribosyl)glycinamide => N2-Formyl-N1-(5-phospho-D-ribosyl)glycinamide + H+ + 5,6,7,8-Tetrahydrofolate in the cytosol. phosphoribosylglycinamide formyltransferase, irreversible (EC 2.1.2.2), encoded by ERR171261.contigs.RAST.CDS.387.
- ATP + N2-Formyl-N1-(5-phospho-D-ribosyl)glycinamide + L-glutamine + H2O => ADP + 2-(Formamido)-N1-(5-phospho-D-ribosyl)acetamidine + L-glutamate + H+ + phosphate in the cytosol. Phosphoribosylformylglycinamidine Synthase (EC 6.3.5.3), encoded by unknown gene and ERR171261.contigs.RAST.CDS.853 and ERR171261.contigs.RAST.CDS.853.
- ATP + 2-(Formamido)-N1-(5-phospho-D-ribosyl)acetamidine => ADP + 5-amino-1-(5-phospho-D-ribosyl)imidazole + 2 H+ + phosphate in the cytosol. phosphoribosylaminoimidazole synthase (EC 6.3.3.1), encoded by ERR171261.contigs.RAST.CDS.386 or ERR171261.contigs.RAST.CDS.1188.
- 5-amino-1-(5-phospho-D-ribosyl)imidazole + ATP + Bicarbonate => 5-amino-1-(5-phospho-D-ribosyl)imidazole-4-carboxylate + ADP + H+ + phosphate in the cytosol. Phosphoribosylaminoimidazole carboxylase (EC 4.1.1.21), encoded by ERR171261.contigs.RAST.CDS.385 and unknown gene.
- 5-amino-1-(5-phospho-D-ribosyl)imidazole-4-carboxylate + L-aspartate + ATP => (S)-2-[5-Amino-1-(5-phospho-D-ribosyl)imidazole-4-carboxamido]succinate + ADP + H+ + phosphate in the cytosol. phosphoribosylaminoimidazolesuccinocarboxamide synthase (EC 6.3.2.6), encoded by ERR171261.contigs.RAST.CDS.4885.

Genes: ERR171261.contigs.RAST.CDS.4884, ERR171261.contigs.RAST.CDS.1135, ERR171261.contigs.RAST.CDS.385, ERR171261.contigs.RAST.CDS.387, ERR171261.contigs.RAST.CDS.661, ERR171261.contigs.RAST.CDS.807, ERR171261.contigs.RAST.CDS.388, ERR171261.contigs.RAST.CDS.386, ERR171261.contigs.RAST.CDS.1188, ERR171261.contigs.RAST.CDS.4885, ERR171261.contigs.RAST.CDS.853